Organism: Sus scrofa

Ligands in cell-cell communication lists:
1. AMBN (Ameloblastin): listed by ConnectomeDB2025; inferred from the human pair; PMID 17708745, 21149578
2. AMELY: listed by ConnectomeDB2025; inferred from the human pair; PMID 17708745
3. ENAM (Enamelin): listed by ConnectomeDB2025; inferred from the human pair; PMID 17708745
4. TIMP1 (Metalloproteinase inhibitor 1): listed by ConnectomeDB2025; inferred from the human pair; PMID 16917503

Receptor: CD63